7-cyano-7-deazaguanine biosynthesis in Acetobacter ascendens

Class: Purine metabolism. Proteins placed by automatic annotation (unreviewed entries).

Member: 6-carboxytetrahydropterin synthase (EC 4.1.2.50). Genes: A4S02_03735 (A0A1D8QUM6)
  7,8-dihydroneopterin 3'-triphosphate + H2O = 6-carboxy-5,6,7,8-tetrahydropterin + triphosphate + acetaldehyde + 2 H(+) [RHEA:27966]
Member: 7-carboxy-7-deazaguanine synthase (EC 4.3.99.3). Genes: queE (A4S02_03745, A0A1D8QUS2)
  6-carboxy-5,6,7,8-tetrahydropterin + H(+) = 7-carboxy-7-carbaguanine + NH4(+) [RHEA:27974]
Member: 7-cyano-7-deazaguanine synthase (EC 6.3.4.20). Genes: queC (A4S02_03740, A0A1D8QUN1)
  7-carboxy-7-carbaguanine + NH4(+) + 2 ATP = 7-cyano-7-carbaguanine + 2 AMP + 2 diphosphate + 2 H(+) [RHEA:27982]
